Cell cycle organisation > organelle division > plastid division > FtsZ ring placement > assembly regulator (ARC6)
Marchantia polymorpha, MapMan bin assignment (PLAZA 5.0)

Identifier: 13.6.1.2.5
Parent bin: Cell cycle organisation > organelle division > plastid division > FtsZ ring placement

Genes assigned to this bin (1):
- Mapoly0064s0104
